UMP biosynthesis via salvage pathway in Micromonospora parathelypteridis

Class: Pyrimidine metabolism. Proteins placed by automatic annotation (unreviewed entries).

Sub-pathway: UMP from uracil
Step 1 of 1: uracil phosphoribosyltransferase (EC 2.4.2.9). Genes: HNR20_003550 (A0A840VQR9)
  UMP + diphosphate = 5-phospho-alpha-D-ribose 1-diphosphate + uracil [RHEA:13017]
